L-leucine degradation in Tetraodon nigroviridis

Class: Amino-acid degradation. Proteins placed by automatic annotation (unreviewed entries).

Sub-pathway: (S)-3-hydroxy-3-methylglutaryl-CoA from 3-isovaleryl-CoA
Step 1 of 3: isovaleryl-CoA dehydrogenase (EC 1.3.8.4); short-chain acyl-CoA dehydrogenase (EC 1.3.8.1). Genes: ENSTNIG00000017325.1 (H3DIW9)
  3-methylbutanoyl-CoA + oxidized [electron-transfer flavoprotein] + H(+) = 3-methylbut-2-enoyl-CoA + reduced [electron-transfer flavoprotein] [RHEA:12276]
  hexanoyl-CoA + oxidized [electron-transfer flavoprotein] + H(+) = (2E)-hexenoyl-CoA + reduced [electron-transfer flavoprotein] [RHEA:43464]
  butanoyl-CoA + oxidized [electron-transfer flavoprotein] + H(+) = (2E)-butenoyl-CoA + reduced [electron-transfer flavoprotein] [RHEA:24004]
  pentanoyl-CoA + oxidized [electron-transfer flavoprotein] + H(+) = (2E)-pentenoyl-CoA + reduced [electron-transfer flavoprotein] [RHEA:43456]
Step 2 of 3: methylcrotonoyl-CoA carboxylase (EC 6.4.1.4). Genes: ENSTNIG00000012325.1 (H3D455), ENSTNIG00000015957.1 (H3DEV1)
  3-methylbut-2-enoyl-CoA + hydrogencarbonate + ATP = 3-methyl-(2E)-glutaconyl-CoA + ADP + phosphate + H(+) [RHEA:13589]
